Glutathione metabolism - Mycobacteroides abscessus subsp. massiliense CCUG 48898 = JCM 15300
KEGG pathway mabl00480
Organism: Mycobacteroides abscessus subsp. massiliense CCUG 48898 = JCM 15300 (Prokaryotes > Bacteria > Actinomycetota > Mycobacteroides)
Genes are placed on KEGG's reference pathway by orthology. The organism may not use every step.
Class: Metabolism > Metabolism of other amino acids

Reactions
  L-Glutamate => gamma-L-Glutamyl-L-cysteine. ATP + L-Glutamate + L-Cysteine <=> ADP + Orthophosphate + gamma-L-Glutamyl-L-cysteine (R00894, EC 6.3.2.2). Catalysed by glutamate---cysteine ligase: MMASJCM_0361; glutamate---cysteine ligase / carboxylate-amine ligase: MMASJCM_2499, MMASJCM_4269.
  5-Oxoproline => L-Glutamate. ATP + 5-Oxoproline + 2 H2O <=> ADP + Orthophosphate + L-Glutamate (R00251, EC 3.5.2.9). Catalysed by 5-oxoprolinase (ATP-hydrolysing) subunit A: MMASJCM_0563.
  Glutathione => Glutathione disulfide. Hydrogen peroxide + 2 Glutathione <=> Glutathione disulfide + 2 H2O (R00274, EC 1.11.1.9). Catalysed by glutathione peroxidase: MMASJCM_0685.
  Glutathione => Cys-Gly + L-Glutamate. Glutathione + H2O <=> Cys-Gly + L-Glutamate (R00494, EC 3.4.19.13). Catalysed by gamma-glutamyltranspeptidase / glutathione hydrolase: MMASJCM_2747.
  Cys-Gly => Glycine + L-Cysteine. Cys-Gly + H2O <=> L-Cysteine + Glycine (R00899, EC 3.4.11.1, 3.4.11.2). Catalysed by leucyl aminopeptidase: MMASJCM_1962; aminopeptidase N: MMASJCM_1594.
  Glutathione + L-Amino acid => (5-L-Glutamyl)-L-amino acid + Cys-Gly. Glutathione + L-Amino acid <=> Cys-Gly + (5-L-Glutamyl)-L-amino acid (R01262, EC 2.3.2.2). Catalysed by gamma-glutamyltranspeptidase / glutathione hydrolase: MMASJCM_2747.
  R-S-Glutathione => R-S-Cysteinylglycine + L-Glutamate. R-S-Glutathione + H2O <=> R-S-Cysteinylglycine + L-Glutamate (R03916, EC 2.3.2.2). Catalysed by gamma-glutamyltranspeptidase / glutathione hydrolase: MMASJCM_2747.
  R-S-Cysteinylglycine => S-Substituted L-cysteine + Glycine. R-S-Cysteinylglycine + H2O <=> S-Substituted L-cysteine + Glycine (R04951, EC 3.4.11.1, 3.4.11.2). Catalysed by leucyl aminopeptidase: MMASJCM_1962; aminopeptidase N: MMASJCM_1594.
  NADP+ => NADPH. Isocitrate + NADP+ <=> 2-Oxoglutarate + CO2 + NADPH + H+ (R00267, EC 1.1.1.42). Catalysed by isocitrate dehydrogenase: MMASJCM_3687.
  NADP+ => NADPH. 6-Phospho-D-gluconate + NADP+ <=> D-Ribulose 5-phosphate + CO2 + NADPH + H+ (R01528, EC 1.1.1.44). Catalysed by 6-phosphogluconate dehydrogenase: MMASJCM_0004, MMASJCM_2353.
  NADP+ => NADPH. beta-D-Glucose 6-phosphate + NADP+ <=> D-Glucono-1,5-lactone 6-phosphate + NADPH + H+ (R02736, EC 1.1.1.363, 1.1.1.49). Catalysed by glucose-6-phosphate 1-dehydrogenase: MMASJCM_2727.
